Enzyme: Epha3
Organism: Mus musculus (translated from human by orthology)
Modification: phosphorylation

Substrates and sites (the sources may list a subunit or partner of the modifying enzyme):
Epha3: Tyr596 [HPRD, KEA, PhosphoSite, SIGNOR, phosphoELM; PMID 11870224, 8622983]; Tyr596 [PhosphoSite]; Tyr602 [HPRD, KEA, PhosphoSite, SIGNOR, phosphoELM; PMID 11870224]; Tyr602 [PhosphoSite]; Tyr779 [HPRD, KEA, PhosphoSite, SIGNOR, phosphoELM; PMID 11870224, 17192257]; Tyr779 [PhosphoSite, SIGNOR; PMID 11870224]
Stat3: Tyr704 [HPRD, KEA, PhosphoSite, phosphoELM; PMID 10918587, 11294897, 11350938, 11940572, 12244095, 12576423, 12626508, 14551213, 16497976, 17016520, 17389395, 19901323, 8626374, 16186805]; Tyr705 [HPRD, KEA, PhosphoSite, phosphoELM; PMID 10918587, 11294897, 11350938, 11940572, 12244095, 12576423, 12626508, 14551213, 16497976, 17016520, 17389395, 19901323, 8626374, 16186805]